MapMan bin: Cell division > DNA replication > preinitiation > MCM replicative DNA helicase complex > component MCM5
Species: Chenopodium quinoa
Database: MapMan bin assignment (MapMan store resource 546)
Identifier: 13.1.1.2.4
Parent bin: Cell division > DNA replication > preinitiation > MCM replicative DNA helicase complex

Genes assigned to this bin (2):
- aur62011272-ra
- aur62042026-ra
